Methane metabolism - Neobacillus niacini
KEGG pathway nna00680
Organism: Neobacillus niacini (Prokaryotes > Bacteria > Bacilli > Neobacillus)
Derived from the reference map by orthology, which does not show that the pathway is active here.
Only part of this genome's gene assignments is listed here.
Class: Metabolism > Energy metabolism

Formaldehyde assimilation, ribulose monophosphate pathway (module M00345, complete in this genome)
1) D-Ribulose 5-phosphate + Formaldehyde <=> D-arabino-Hex-3-ulose 6-phosphate (R05338, EC 4.1.2.43). Catalysed by 3-hexulose-6-phosphate synthase: hxlA (ACN6MT_07540), hxlA (ACN6MT_19685), hxlA (ACN6MT_23745).
2) D-arabino-Hex-3-ulose 6-phosphate <=> D-Fructose 6-phosphate (R05339, EC 5.3.1.27). Catalysed by 6-phospho-3-hexuloisomerase: hxlB (ACN6MT_07535), hxlB (ACN6MT_19690), hxlB (ACN6MT_23750).
3) D-Fructose 6-phosphate => D-Fructose 1,6-bisphosphate. ATP + D-Fructose 6-phosphate <=> ADP + D-Fructose 1,6-bisphosphate (R00756, EC 2.7.1.11). Catalysed by 6-phosphofructokinase 1: pfkA (ACN6MT_11585).
4) D-Fructose 1,6-bisphosphate <=> D-Glyceraldehyde 3-phosphate. Reaction R01068.

Further reactions
* Glycine => L-Serine. 5,10-Methylenetetrahydrofolate + Glycine + H2O <=> Tetrahydrofolate + L-Serine (R00945, EC 2.1.2.1). Catalysed by glycine hydroxymethyltransferase: glyA (ACN6MT_05175).
* 2-Phospho-D-glycerate <=> Phosphoenolpyruvate. 2-Phospho-D-glycerate <=> Phosphoenolpyruvate + H2O (R00658, EC 4.2.1.11). Catalysed by enolase 1/2/3: eno (ACN6MT_09585).
* Phosphoenolpyruvate => Oxaloacetate. Orthophosphate + Oxaloacetate <=> H2O + Phosphoenolpyruvate + CO2 (R00345, EC 4.1.1.31). Catalysed by phosphoenolpyruvate carboxylase: ppc (ACN6MT_26085).
* Oxaloacetate => (S)-Malate. (S)-Malate + NAD+ <=> Oxaloacetate + NADH + H+ (R00342, EC 1.1.1.37). Catalysed by malate dehydrogenase: mdh (ACN6MT_11620).
* Acetyl phosphate <=> Acetyl-CoA. Acetyl-CoA + Orthophosphate <=> CoA + Acetyl phosphate (R00230, EC 2.3.1.8). Catalysed by phosphate acetyltransferase: pta (ACN6MT_04935).
* Acetate <=> Acetyl-CoA. ATP + Acetate + CoA <=> AMP + Diphosphate + Acetyl-CoA (R00235, EC 6.2.1.1). Catalysed by acetyl-CoA synthetase: acsA (ACN6MT_11095).
* (2R)-3-Sulfolactate => 3-Sulfopyruvate. (2R)-3-Sulfolactate + NAD+ <=> 3-Sulfopyruvate + NADH + H+ (R07136, EC 1.1.1.37). Catalysed by malate dehydrogenase: mdh.
* D-Fructose 1,6-bisphosphate => D-Fructose 6-phosphate. D-Fructose 1,6-bisphosphate + H2O <=> D-Fructose 6-phosphate + Orthophosphate (R00762, EC 3.1.3.11). Catalysed by fructose-1,6-bisphosphatase II: glpX (ACN6MT_05095); fructose-1,6-bisphosphatase III: fbp (ACN6MT_24255).
* 3-Phosphonooxypyruvate => O-Phospho-L-serine. O-Phospho-L-serine + 2-Oxoglutarate <=> 3-Phosphonooxypyruvate + L-Glutamate (R04173, EC 2.6.1.52). Catalysed by phosphoserine aminotransferase: serC (ACN6MT_24610).
* L-Serine => 5,10-Methylenetetrahydromethanopterin. L-Serine + 5,6,7,8-Tetrahydromethanopterin <=> 5,10-Methylenetetrahydromethanopterin + Glycine + H2O (R09099, EC 2.1.2.1). Catalysed by glycine hydroxymethyltransferase: glyA.
* 2-Phospho-D-glycerate <=> 3-Phospho-D-glycerate (R01518, EC 5.4.2.12). Catalysed by 2,3-bisphosphoglycerate-independent phosphoglycerate mutase: gpmI (ACN6MT_09580).
* Formate => CO2. Formate + NAD+ <=> H+ + CO2 + NADH (R00519, EC 1.17.1.9). Catalysed by formate dehydrogenase major subunit: fdnG (ACN6MT_04865).
* CO2 => Formate. CO2 + Hydrogen <=> Formate (R12754, EC 1.17.98.5). Catalysed by formate dehydrogenase (hydrogenase) / hydrogen-dependent carbon dioxide reductase: fdhF (ACN6MT_15110).
* Acetyl-CoA => Pyruvate. 2 Reduced ferredoxin + Acetyl-CoA + CO2 + 2 H+ <=> 2 Oxidized ferredoxin + Pyruvate + CoA (R01196, EC 1.2.7.1). Catalysed by pyruvate ferredoxin oxidoreductase alpha subunit: ACN6MT_25945.

Modules complete in this genome
* Formaldehyde assimilation, ribulose monophosphate pathway (M00345)
